# Cytoskeleton in muscle cells - Ovis aries (sheep)
KEGG pathway oas04820
Organism: Ovis aries (sheep) (Eukaryotes > Animals > Mammals > Artiodactyla)
Derived from the reference map by orthology, which does not show that the pathway is active here.
Class: Cellular Processes > Cell motility

[Genes]
AMPD1 (101102023): AMP deaminase 1 isoform X1 [K01490; EC 3.5.4.6]
AMPD3 (101103503): AMP deaminase 3 isoform X2 [K01490; EC 3.5.4.6]
AMPD2 (101107149): AMP deaminase 2 isoform X1 [K01490; EC 3.5.4.6]
ATP1A3 (101103751): sodium/potassium-transporting ATPase subunit alpha-3 isoform X2 [K01539; EC 7.2.2.13]
101118148: sodium/potassium-transporting ATPase subunit alpha-2 isoform X2 [K01539; EC 7.2.2.13]
101118398: sodium/potassium-transporting ATPase subunit alpha-4 [K01539; EC 7.2.2.13]
ATP1A1 (443381): sodium/potassium-transporting ATPase subunit alpha-1 [K01539; EC 7.2.2.13]
ATP1B2 (101103490): sodium/potassium-transporting ATPase subunit beta-2 [K01540]
ATP1B3 (101107568): sodium/potassium-transporting ATPase subunit beta-3 isoform X2 [K01540]
ATP1B4 (101113044): protein ATP1B4 isoform X3 [K01540]
114117245: sodium/potassium-transporting ATPase subunit beta-3-like [K01540]
114117869: LOW QUALITY PROTEIN: sodium/potassium-transporting ATPase subunit beta-3 [K01540]
ATP1B1 (443384): sodium/potassium-transporting ATPase subunit beta-1 [K01540]
ENO2 (101109164): gamma-enolase [K01689; EC 4.2.1.11]
ENO1 (101118119): alpha-enolase [K01689; EC 4.2.1.11]
ENO3 (443086): beta-enolase isoform X1 [K01689; EC 4.2.1.11]
FMN2 (101113126): formin-2 [K02184]
DAAM2 (101103274): disheveled-associated activator of morphogenesis 2 isoform X2 [K04512]
DAAM1 (101123636): disheveled-associated activator of morphogenesis 1 isoform X1 [K04512]
COMP (101107864): cartilage oligomeric matrix protein [K04659]
THBS4 (101115211): thrombospondin-4 [K04659]
THBS3 (101116784): thrombospondin-3 isoform X1 [K04659]
THBS2 (101116840): thrombospondin-2 isoform X2 [K04659]
DCN (443048): decorin precursor [K04660]
LAMA1 (101102692): laminin subunit alpha-1 isoform X1 [K05637]
LAMA2 (101117424): laminin subunit alpha-2 isoform X1 [K05637]
ACTB (443052): actin, cytoplasmic 1 [K05692]
ACTG1 (443340): actin, cytoplasmic 2 [K05692]
VCL (101121312): vinculin isoform X1 [K05700]
FN1 (100216462): fibronectin isoform X4 [K05717]
ITGB1 (443141): integrin beta-1 precursor [K05719]
MYL1 (101101869): myosin light chain 1/3, skeletal muscle isoform isoform X2 [K05738]
DIAPH1 (101106682): protein diaphanous homolog 1 [K05740]
DIAPH2 (101111608): protein diaphanous homolog 2 isoform X1 [K05741]
DIAPH3 (101105168): protein diaphanous homolog 3 isoform X1 [K05745]
TNNC1 (101111132): troponin C, slow skeletal and cardiac muscles [K05865]
SPTAN1 (101107431): spectrin alpha chain, non-erythrocytic 1 isoform X9 [K06114]
SPTBN1 (101102133): spectrin beta chain, non-erythrocytic 1 isoform X1 [K06115]
SPTBN5 (101117167): spectrin beta chain, non-erythrocytic 5 [K06115]
SPTBN4 (101120011): spectrin beta chain, non-erythrocytic 4 isoform X1 [K06115]
COL1A1 (443483): collagen alpha-1(I) chain [K06236]
COL1A2 (443512): collagen alpha-2(I) chain [K06236]
COL4A3 (101102790): collagen alpha-3(IV) chain isoform X1 [K06237]
COL4A5 (101112706): collagen alpha-5(IV) chain [K06237]
COL4A6 (101113128): collagen alpha-6(IV) chain isoform X2 [K06237]
COL4A1 (101115552): collagen alpha-1(IV) chain [K06237]
COL4A2 (101115805): collagen alpha-2(IV) chain isoform X1 [K06237]
COL4A4 (101118172): collagen alpha-4(IV) chain isoform X1 [K06237]
COL6A2 (101106490): collagen alpha-2(VI) chain isoform X1 [K06238]
COL6A6 (101111424): collagen alpha-6(VI) chain [K06238]
COL6A1 (101111927): collagen alpha-1(VI) chain [K06238]
COL6A5 (101118494): collagen alpha-5(VI) chain isoform X1 [K06238]
COL6A3 (443051): collagen alpha-3(VI) chain isoform X1 [K06238]
AGRN (101107299): agrin isoform X3 [K06254]
HSPG2 (101122677): basement membrane-specific heparan sulfate proteoglycan core protein isoform X5 [K06255]
SDC1 (101106837): syndecan-1 isoform X1 [K06257]
DAG1 (101103515): dystroglycan 1 [K06265]
TLN2 (101112735): talin-2 isoform X1 [K06271]
TLN1 (101114674): talin-1 isoform X2 [K06271]
ZYX (101123626): zyxin [K06273]
ITGA2B (101115719): integrin alpha-IIb isoform X2 [K06476]
ITGA1 (101114307): integrin alpha-1 isoform X1 [K06480]
ITGA2 (101119848): integrin alpha-2 [K06481]
ITGA3 (101118038): integrin alpha-3 isoform X2 [K06482]
ITGA4 (443499): integrin alpha-4 isoform X1 [K06483]
ITGA5 (443140): integrin alpha-5 isoform X2 [K06484]
ITGA6 (101113656): integrin alpha-6 isoform X1 [K06485]
ITGAV (443143): integrin alpha-V precursor [K06487]
ITGB3 (100423047): integrin beta-3 isoform X2 [K06493]
ITGB4 (101119919): integrin beta-4 isoform X3 [K06525]
ITGA7 (101115445): integrin alpha-7 isoform X1 [K06583]
ITGA8 (101117689): integrin alpha-8 isoform X1 [K06584]
ITGA9 (101109832): integrin alpha-9 isoform X2 [K06585]
ITGA10 (101117377): integrin alpha-10 isoform X3 [K06586]
ITGA11 (101105162): integrin alpha-11 [K06587]
ITGB5 (101120887): integrin beta-5 isoform X1 [K06588]
ITGB6 (443209): integrin beta-6 precursor [K06589]
ITGB7 (101109956): integrin beta-7 isoform X1 [K06590]
ITGB8 (101107517): integrin beta-8 isoform X2 [K06591]
VCAN (100294605): versican core protein isoform X1 [K06793]
FBN1 (101109620): fibrillin-1 isoform X1 [K06825]
NID2 (101107101): nidogen (entactin) [K06826]
NID1 (101117471): nidogen (entactin) [K06826]
DSG2 (101118655): desmoglein-2 [K07597]
DSC2 (101116192): desmocollin-2 isoform X1 [K07601]
VIM (443105): vimentin [K07606]
DES (101117308): desmin [K07610]
LMNB1 (100037680): lamin-B1 isoform X2 [K07611]
LMNB2 (101120243): lamin-B2 [K07611]
BGN (443011): biglycan [K08118]
COL9A1 (101102992): collagen alpha-1(IX) chain [K08131]
COL9A3 (101120183): collagen alpha-3(IX) chain [K08131]
COL9A2 (101121906): collagen alpha-2(IX) chain [K08131]
CAPN3 (443038): calpain-3 [K08573; EC 3.4.22.54]
ANK2 (101115623): ankyrin-2 isoform X10 [K09255]
ANK3 (101120296): ankyrin-3 isoform X18 [K09259]
TPM3 (101108973): tropomyosin alpha-3 chain isoform X5 [K09290]
101118433: tropomyosin alpha-3 chain isoform X2 [K09290]
114114091: tropomyosin alpha-3 chain-like [K09290]
CSRP1 (101111647): cysteine and glycine-rich protein [K09377]
CSRP3 (101115999): cysteine and glycine-rich protein [K09377]
CSRP2 (101123618): cysteine and glycine-rich protein [K09377]
JUP (101119486): junction plakoglobin isoform X3 [K10056]
114110852: junction plakoglobin-like [K10056]
MYL2 (100196904): myosin regulatory light chain 2, ventricular/cardiac muscle isoform [K10351]
MYH9 (101106321): myosin-9 [K10352]
MYH10 (101108844): myosin-10 isoform X1 [K10352]
MYH11 (101114409): myosin-11 isoform X1 [K10352]
MYH14 (101115985): myosin-14 isoform X1 [K10352]
ACTA1 (101107662): actin, alpha skeletal muscle [K10354]
CAPZA2 (101109168): F-actin-capping protein subunit alpha-2 [K10364]
CAPZA1 (101117461): F-actin-capping protein subunit alpha-1 [K10364]
101121938: F-actin-capping protein subunit alpha-2-like [K10364]
CAPZA3 (101122590): F-actin-capping protein subunit alpha-3 [K10364]
CAPZB (101108893): F-actin-capping protein subunit beta isoform X1 [K10365]
TMOD3 (101103980): tropomodulin-3 isoform X2 [K10370]
TMOD2 (101104240): tropomodulin-2 [K10370]
TMOD1 (101104717): tropomodulin-1 [K10370]
TMOD4 (101113115): tropomodulin-4 [K10370]
TNNI1 (101112151): troponin I, slow skeletal muscle [K10371]
TNNT1 (101122212): troponin T, slow skeletal muscle isoform X2 [K10372]
TPM1 (100145865): tropomyosin alpha-1 chain [K10373]
TPM2 (101114931): tropomyosin beta chain isoform X1 [K10374]
TPM4 (101117499): tropomyosin alpha-4 chain isoform X3 [K10375]
DSP (101119169): desmoplakin isoform X1 [K10381]
PLEC (101111462): plectin isoform X3 [K10388]
TRIM54 (101111790): tripartite motif-containing protein 54 [K10653]
TRIM55 (101120926): tripartite motif-containing protein 55 [K10654]
TRIM63 (101113132): E3 ubiquitin-protein ligase TRIM63 isoform X1 [K10655; EC 2.3.2.27]
TNNC2 (100127216): troponin C, skeletal muscle [K12042]
TNNI2 (101121135): troponin I, fast skeletal muscle [K12043]
TNNI3 (101121961): troponin I, cardiac muscle [K12044]
TNNT2 (105610024): troponin T, cardiac muscle [K12045]
TNNT3 (101104467): troponin T, fast skeletal muscle isoform X8 [K12046]
ACTC1 (101111554): actin, alpha cardiac muscle 1 [K12314]
ACTG2 (101114256): actin, gamma-enteric smooth muscle [K12315]
MYBPC1 (101107588): myosin-binding protein C, slow-type isoform X2 [K12557]
MYBPC2 (101111044): myosin-binding protein C, fast-type isoform X2 [K12558]
SGCD (101110936): delta-sarcoglycan [K12563]
SGCG (101116584): gamma-sarcoglycan [K12564]
SGCA (101108143): alpha-sarcoglycan [K12565]
SGCB (101113852): beta-sarcoglycan [K12566]
TTN (101122837): titin isoform X2 [K12567; EC 2.7.11.1]
MYBPC3 (101119505): myosin-binding protein C, cardiac-type [K12568]
EMD (101109247): emerin [K12569]
LMNA (101107924): lamin [K12641]
PKP2 (101104733): plakophilin 2 [K12642]
MYL3 (101115408): myosin light chain 3 isoform X2 [K12749]
MYL4 (101121691): myosin light chain 4 isoform X2 [K12750]
MYL7 (101117156): myosin regulatory light chain 2, atrial isoform isoform X1 [K12754]
MYL9 (101121534): myosin regulatory light polypeptide 9 [K12755]
MYL11 (100270715): myosin regulatory light chain 11 [K12758]
ELN (101111152): elastin [K14211]
FHL1 (100307044): four and a half LIM domains protein 1 [K14365]
FHL2 (101122510): four and a half LIM domains protein 2 [K14380]
SDC2 (101108398): syndecan-2 isoform X1 [K16336]
SDC3 (101121322): syndecan 3 [K16337]
SDC4 (101108677): syndecan-4 [K16338]
THBS1 (101106433): thrombospondin-1 isoform X6 [K16857]
FBLN1 (100037704): fibulin-1 isoform X1 [K17307]
FBLN2 (101110183): fibulin-2 isoform X1 [K17307]
OBSCN (101121853): obscurin isoform X1 [K17531; EC 2.7.11.1]
101120580: myosin-6 [K17751]
442995: myosin-7 [K17751]
NEB (101118671): nebulin isoform X2 [K18267]
SYNE1 (101106269): nesprin-1 [K19326]
SYNE2 (101108755): nesprin-2 [K19346]
SUN2 (101106156): SUN domain-containing protein 1/2 [K19347]
SUN1 (101115676): SUN domain-containing protein 1/2 [K19347]
LBR (101110348): delta(14)-sterol reductase LBR isoform X2 [K19532; EC 1.3.1.70]
COL3A1 (100101231): collagen alpha-1(III) chain [K19720]
COL5A1 (101107777): collagen alpha-1(V) chain isoform X1 [K19721]
COL5A2 (101114493): collagen alpha-2(V) chain [K19721]
COL24A1 (101114569): collagen alpha-1(XXIV) chain [K19721]
COL5A3 (101115457): collagen alpha-3(V) chain isoform X1 [K19721]
COL11A2 (101116356): collagen alpha-2(XI) chain isoform X1 [K19721]
COL11A1 (101117548): collagen alpha-1(XI) chain [K19721]
COL27A1 (101119374): collagen alpha-1(XXVII) chain isoform X1 [K19721]
LDB3 (101111515): PDZ and LIM domain protein 5/6/7 [K19867]
PDLIM5 (101114358): PDZ and LIM domain protein 5/6/7 [K19867]
PDLIM7 (101123464): PDZ and LIM domain protein 5/6/7 [K19867]
MYOT (101107350): myotilin isoform X1 [K19875]
TCAP (101103739): telethonin [K19879]
ACTN3 (101115917): alpha-actinin-3 isoform X1 [K21073]
ACTN2 (101116372): alpha-actinin-2 isoform X1 [K21073]
ANKRD1 (100820746): ankyrin repeat domain-containing protein 1 [K21433]
ANKRD2 (101109057): ankyrin repeat domain-containing protein 2 [K21434]
ANKRD23 (101113927): ankyrin repeat domain-containing protein 23 [K21438]
SYNE3 (101120276): nesprin-3 [K21761]
MYPN (101104119): myopalladin isoform X1 [K22028]
LMOD2 (101106254): leiomodin-2 [K22030]
LMOD3 (101116095): leiomodin-3 [K22030]
LMOD1 (114117265): leiomodin-1 isoform X1 [K22030]
SSPN (101112556): sarcospan [K22194]
FBN3 (101103811): fibrillin-3 isoform X2 [K23342]
FBN2 (101104991): fibrillin-2 [K23342]
PDLIM4 (101102144): PDZ and LIM domain protein 1/2/3/4 [K23353]
PDLIM1 (101107916): PDZ and LIM domain protein 1/2/3/4 [K23353]
PDLIM3 (101113652): PDZ and LIM domain protein 1/2/3/4 [K23353]
PDLIM2 (101114752): PDZ and LIM domain protein 1/2/3/4 [K23353]
SPTBN2 (101106728): spectrin beta chain, non-erythrocytic 2 isoform X2 [K23932]
FMNL2 (101116803): formin-like protein 2 isoform X7 [K23957]
FMNL1 (101119232): formin-like protein 1 isoform X5 [K23957]
FMNL3 (101122937): formin-like protein 3 isoform X5 [K23957]
INF2 (101103676): inverted formin-2 isoform X2 [K23958]
SNTA1 (101109469): alpha-syntrophin [K24063]
SNTB2 (101112414): beta-syntrophin [K24064]
SNTB1 (101117171): beta-syntrophin [K24064]
SYNPO2 (101110330): synaptopodin-2 [K24066]
MYH13 (101103165): myosin-13 [K24220]
MYH8 (101111723): myosin-8 [K24220]
MYH15 (101111932): myosin-15 isoform X1 [K24220]
101111980: myosin-4 [K24220]
101113252: myosin-3 [K24220]
MYH7B (101119327): myosin-7B isoform X3 [K24220]
MYH1 (442994): myosin-1 [K24220]
MYH2 (443471): myosin-2 [K24220]
FHL3 (101117026): four and a half LIM domains protein 3 [K24414]
NRAP (101122236): nebulin-related-anchoring protein [K24421]
MYBPHL (101104282): myosin-binding protein H [K24494]
MYBPH (101110254): myosin-binding protein H [K24494]
MYOM2 (101102872): myomesin [K24495]
MYOM1 (101104877): myomesin [K24495]
MYOM3 (101118423): myomesin [K24495]
NEBL (101102163): nebulette isoform X1 [K25865]
MYOZ2 (100526817): myozenin-2 [K26050]
MYOZ3 (100528014): myozenin-3 [K26050]
MYOZ1 (101119610): myozenin-1 [K26050]
DTNA (101111507): dystrobrevin alpha [K26998]
SGCE (101115114): epsilon-sarcoglycan [K27061]
SGCZ (101122410): zeta-sarcoglycan [K27062]
XIRP2 (101108995): xin actin-binding repeat-containing protein [K27381]
XIRP1 (101112767): xin actin-binding repeat-containing protein [K27381]
CKM (101112841): creatine kinase M-type [K27382; EC 2.7.3.2]
FLNC (101104655): filamin-C isoform X2 [K27393]
TMEM43 (101105535): transmembrane protein 43 [K27488]
